UMP biosynthesis via de novo pathway in Acinetobacter guerrae

Class: Pyrimidine metabolism. Proteins placed by automatic annotation (unreviewed entries).

Sub-pathway: (S)-dihydroorotate from bicarbonate
Step 1 of 3: carbamoyl-phosphate synthase (glutamine-hydrolyzing) (EC 6.3.5.5); glutaminase (EC 3.5.1.2). Genes: carA (D7V21_04600, A0A3A8EJK2)
  hydrogencarbonate + L-glutamine + 2 ATP + H2O = carbamoyl phosphate + L-glutamate + 2 ADP + phosphate + 2 H(+) [RHEA:18633]
  L-glutamine + H2O = L-glutamate + NH4(+) [RHEA:15889]
Step 1 of 3: carbamoyl-phosphate synthase (glutamine-hydrolyzing) (EC 6.3.5.5); carbamoyl-phosphate synthase (ammonia) (EC 6.3.4.16). Genes: carB (D7V21_04595, A0A3A8F1P6)
  hydrogencarbonate + L-glutamine + 2 ATP + H2O = carbamoyl phosphate + L-glutamate + 2 ADP + phosphate + 2 H(+) [RHEA:18633]
  hydrogencarbonate + NH4(+) + 2 ATP = carbamoyl phosphate + 2 ADP + phosphate + 2 H(+) [RHEA:18029]
Step 2 of 3: aspartate carbamoyltransferase (EC 2.1.3.2). Genes: pyrB (D7V21_01990, A0A3A8EQA3)
  carbamoyl phosphate + L-aspartate = N-carbamoyl-L-aspartate + phosphate + H(+) [RHEA:20013]
Step 3 of 3: dihydroorotase (EC 3.5.2.3). Genes: pyrC (D7V21_09265, A0A3A8EGS0)
  (S)-dihydroorotate + H2O = N-carbamoyl-L-aspartate + H(+) [RHEA:24296]

Sub-pathway: orotate from (S)-dihydroorotate (quinone route)
Step 1 of 1: dihydroorotate dehydrogenase (quinone) (EC 1.3.5.2). Genes: pyrD (D7V21_10900, A0A3A8ECH9)
  (S)-dihydroorotate + a quinone = orotate + a quinol [RHEA:30187]

Sub-pathway: UMP from orotate
Step 1 of 2: orotate phosphoribosyltransferase (EC 2.4.2.10). Genes: pyrE (D7V21_07270, A0A3A8EU01)
  orotidine 5'-phosphate + diphosphate = orotate + 5-phospho-alpha-D-ribose 1-diphosphate [RHEA:10380]
Step 2 of 2: orotidine-5'-phosphate decarboxylase (EC 4.1.1.23). Genes: pyrF (D7V21_02620, A0A3A8F4Y3)
  orotidine 5'-phosphate + H(+) = UMP + CO2 [RHEA:11596]
